A KEGG organism pathway
Organism: Lynx rufus (bobcat) (Eukaryotes > Animals > Mammals > Carnivora)
Derived from the reference map by orthology, which does not show that the pathway is active here.

## Interactions and regulation (reference wiring, genes placed by orthology)
Key: -> activation, -| inhibition, => induced expression, =| repressed expression, --- binding, -+- dissociation, ..> indirect effect, -/- lost interaction, ... state change.
CASP3 -> XKR9/XKR6
XKR9/XKR6 --- BSG
XKR9/XKR6 ... Phosphatidylserine
Phosphatidylserine --- MFGE8; GAS6; PROS1; ADGRB1; TIMD4/HAVCR1/HAVCR2; AGER; STAB1/STAB2
MFGE8 --- ITGAV
ITGAV --- ITGB3/ITGB5
ITGB3/ITGB5 --- PTK2
PTK2 phosphorylates BCAR1
BCAR1 --- CRK/CRKL
CRK/CRKL -> DOCK1 (binding/association)
DOCK1 -> RAC1
RAC1 -> ABCA1
GAS6 --- MERTK; AXL; TYRO3
MERTK -> MAPK3/MAPK1 (indirect effect)
MAPK3/MAPK1 => PTGS2; ATP2A3/ATP2A1/ATP2A2 (indirect effect)
PTGS2 -> Prostaglandin E2 (indirect effect)
Prostaglandin E2 -> PTGER2/PTGER4
PTGER2/PTGER4 -> CREB1 (indirect effect)
CREB1 => TGFB1
ATP2A3/ATP2A1/ATP2A2 -| CAMK2G group (CAMK2G, CAMK2D, CAMK2A, CAMK2B) (indirect effect)
CAMK2G group phosphorylates MAPK12 group (MAPK12, MAPK11, MAPK14, MAPK13)
MAPK12 group phosphorylates MAPKAPK2
MAPKAPK2 ... ALOX5 (phosphorylation)
AXL --- ELMO1
ELMO1 --- DOCK1
TYRO3 --- ELMO1
PROS1 --- MERTK; TYRO3
ADGRB1 --- ELMO1
TIMD4/HAVCR1/HAVCR2 -> RAC1
AGER --- RAC1
STAB1/STAB2 --- GULP1
GULP1 -> RAC1
ATP --- P2RY2/P2RY6/P2RY12
UTP --- P2RY2/P2RY6/P2RY12
Sphingosine 1-phosphate --- S1PR1
S1PR1 -> NFATC2 group (NFATC2, NFATC1, NFATC3, NFATC4)
NFATC2 group => HIF1A/ARNT
HIF1A/ARNT => EPO
EPO --- EPOR
EPOR -> JAK2
JAK2 phosphorylates MAPK3/MAPK1
MAPK3/MAPK1 -> CEBPB
CEBPB => PPARG
PPARG --- RXRA
PPARG => MERTK; GAS6; MFGE8; CD36
CX3CL1 --- CX3CR1
CX3CR1 => MERTK (indirect effect)
THBS1 --- CD36
CD36 -> MAP2K1/MAP2K2 (indirect effect)
MAP2K1/MAP2K2 phosphorylates MAPK3/MAPK1
ANO6 group (ANO6, ANO3, ANO4, ANO5, ANO7, ANO9) ... Phosphatidylserine
CALR --- LRP1
LRP1 --- GULP1
CD47 --- SIRPA/124503136 [SIRPA_B1_G]
SIRPA/124503136 [SIRPA_B1_G] -> PTPN6; PTPN11/124514429 [PTPN11]; 124510815 [SIGLEC10]; PECAM1
124510815 [SIGLEC10] -> PTPN6; PTPN11/124514429 [PTPN11]
PECAM1 -> PTPN6
PECAM1 --- PECAM1
ADAM17/ADAM10/ADAM9 -| MERTK
MEGF11/MEGF10 --- GULP1
SCARF1 --- GULP1
RAB5A/RAB5B/RAB5C --- TGFBRAP1 group (TGFBRAP1, VPS8, VPS11, VPS16, VPS18, VPS33A)
S-Adenosyl-L-methionine -> DNMT3A
DNMT3A -| DUSP16 group (DUSP16, DUSP2, DUSP5, DUSP4, DUSP7, DUSP8) (indirect effect)
DUSP16 group -| MAPK3/MAPK1
NAD+ -> SIRT1
SIRT1 -> PBX1
PBX1 => IL10
SLC66A1 ... L-Arginine
VPS11 group (VPS11, VPS16, VPS18, VPS33A, VPS39, VPS41) --- RAB7A/RAB7B
LIPA -> NR1H3/NR1H2; PPARD/PPARG
NR1H3/NR1H2 => ABCA1; TGFB1
PLA2G15 -> PPARD/PPARG

## Genes
124511280: ubiquinol-cytochrome c reductase iron-sulfur subunit [K00411; EC 7.1.1.8]
ALOX5 (124506966): arachidonate 5-lipoxygenase [K00461; EC 1.13.11.34]
LIPA (124518612): lysosomal acid lipase/cholesteryl ester hydrolase [K01052; EC 3.1.1.13]
ARG2 (124512096): arginase-2, mitochondrial isoform X1 [K01476; EC 3.5.3.1]
ARG1 (124529080): arginase-1 [K01476; EC 3.5.3.1]
ODC1 (124503553): ornithine decarboxylase [K01581; EC 4.1.1.17]
124514380: ornithine decarboxylase [K01581; EC 4.1.1.17]
CASP3 (124520277): caspase 3 [K02187; EC 3.4.22.56]
PANX1 (124504948): pannexin 1 [K03443]
PROS1 (124526318): protein S [K03908]
CX3CR1 (124526202): CX3C chemokine receptor 1 isoform X1 [K04192]
PTGER2 (124512192): prostaglandin E receptor 2 [K04259]
PTGER4 (124522033): prostaglandin E receptor 4 [K04261]
P2RY2 (124505727): P2Y purinoceptor 2 [K04269]
P2RY6 (124505806): P2Y purinoceptor 6 [K04272]
S1PR1 (124515207): sphingosine 1-phosphate receptor 1 [K04288]
P2RY12 (124526879): P2Y purinoceptor 12 [K04298]
MAP2K1 (124508471): dual specificity mitogen-activated protein kinase kinase 1 [K04368; EC 2.7.12.2]
MAP2K2 (124524782): dual specificity mitogen-activated protein kinase kinase 2 isoform X1 [K04369; EC 2.7.12.2]
MAPK3 (124517731): mitogen-activated protein kinase 3 isoform X1 [K04371; EC 2.7.11.24]
MAPK1 (124519861): mitogen-activated protein kinase 1 [K04371; EC 2.7.11.24]
RAC1 (124519305): Ras-related C3 botulinum toxin substrate 1 [K04392]
CASP7 (124507150): caspase 7 [K04397; EC 3.4.22.60]
CRK (124512970): C-crk adapter molecule crk [K04438]
CRKL (124519825): C-crk adapter molecule crk [K04438]
MAPK12 (124501588): mitogen-activated protein kinase 12 [K04441; EC 2.7.11.24]
MAPK11 (124502315): mitogen-activated protein kinase 11 isoform X1 [K04441; EC 2.7.11.24]
MAPK14 (124528014): mitogen-activated protein kinase 14 isoform X1 [K04441; EC 2.7.11.24]
MAPK13 (124528088): mitogen-activated protein kinase 13 isoform X1 [K04441; EC 2.7.11.24]
MAPKAPK2 (124510055): MAP kinase-activated protein kinase 2 isoform X1 [K04443; EC 2.7.11.1]
NFATC1 (124516980): nuclear factor of activated T-cells, cytoplasmic 1 [K04446]
JAK2 (124527989): tyrosine-protein kinase JAK2 isoform X1 [K04447; EC 2.7.10.2]
DUSP16 (124502402): dual specificity protein phosphatase [K04459; EC 3.1.3.16, 3.1.3.48]
DUSP2 (124503369): dual specificity protein phosphatase [K04459; EC 3.1.3.16, 3.1.3.48]
DUSP5 (124507135): dual specificity protein phosphatase [K04459; EC 3.1.3.16, 3.1.3.48]
DUSP4 (124520807): dual specificity protein phosphatase [K04459; EC 3.1.3.16, 3.1.3.48]
DUSP7 (124524297): dual specificity protein phosphatase [K04459; EC 3.1.3.16, 3.1.3.48]
DUSP8 (124527517): dual specificity protein phosphatase [K04459; EC 3.1.3.16, 3.1.3.48]
PPARD (124527932): peroxisome proliferator-activated receptor delta isoform X1 [K04504]
CAMK2G (124506916): calcium/calmodulin-dependent protein kinase type II subunit gamma isoform X1 [K04515; EC 2.7.11.17]
CAMK2D (124520612): calcium/calmodulin-dependent protein kinase type II subunit delta isoform X1 [K04515; EC 2.7.11.17]
CAMK2A (124521364): calcium/calmodulin-dependent protein kinase type II subunit alpha-like [K04515; EC 2.7.11.17]
CAMK2B (124524655): calcium/calmodulin-dependent protein kinase type II subunit beta [K04515; EC 2.7.11.17]
LRP1 (124501108): low-density lipoprotein receptor-related protein 1 (alpha-2-macroglobulin receptor) [K04550]
ADGRB1 (124507492): adhesion G protein-coupled receptor B1 [K04596]
SPHK2 (124510943): sphingosine kinase [K04718; EC 2.7.1.91]
SPHK1 (124512822): sphingosine kinase [K04718; EC 2.7.1.91]
EPOR (124524413): erythropoietin receptor [K05079]
AXL (124511796): tyrosine-protein kinase receptor UFO [K05115; EC 2.7.10.1]
TYRO3 (124508085): tyrosine-protein kinase receptor TYRO3 [K05116; EC 2.7.10.1]
MERTK (124503953): tyrosine-protein kinase Mer [K05117; EC 2.7.10.1]
EPO (124519180): erythropoietin [K05437]
IL10 (124510058): interleukin 10 [K05443]
GAS6 (124514011): growth arrest-specific 6 [K05464]
CX3CL1 (124511607): LOW QUALITY PROTEIN: fractalkine-like [K05508]
ABCA1 (124502632): ATP-binding cassette, subfamily A (ABC1), member 1 [K05641]
PTPN6 (124501085): tyrosine-protein phosphatase non-receptor type 6 [K05697; EC 3.1.3.48]
PTK2 (124507840): focal adhesion kinase 1 isoform X1 [K05725; EC 2.7.10.2]
BCAR1 (124511865): breast cancer anti-estrogen resistance 1 [K05726]
ATP2A3 (124512936): P-type Ca2+ transporter type 2A [K05853; EC 7.2.2.10]
ATP2A1 (124517693): P-type Ca2+ transporter type 2A [K05853; EC 7.2.2.10]
ATP2A2 (124518303): P-type Ca2+ transporter type 2A [K05853; EC 7.2.2.10]
CREB1 (124516566): cyclic AMP-responsive element-binding protein 1 [K05870]
ADAM17 (124503705): disintegrin and metalloproteinase domain-containing protein 17 [K06059; EC 3.4.24.86]
PLA2G15 (124511423): lysophospholipase III [K06129; EC 3.1.1.5]
CD36 (124524130): CD36 antigen [K06259]
CD47 (124525963): CD47 antigen (Rh-related antigen, integrin-associated signal transducer) [K06266]
PECAM1 (124513525): platelet endothelial cell adhesion molecule-like isoform X1 [K06471]
ITGAV (124515657): integrin alpha V [K06487]
ITGB3 (124513557): integrin beta-3 [K06493]
BSG (124527683): basigin [K06535]
124503136: signal-regulatory protein beta-1-like [K06551]
SIRPA (124503374): tyrosine-protein phosphatase non-receptor type substrate 1-like isoform X1 [K06551]
ITGB5 (124526267): integrin beta-5 [K06588]
ADAM10 (124508550): disintegrin and metalloproteinase domain-containing protein 10 [K06704; EC 3.4.24.81]
124510815: sialic acid-binding Ig-like lectin 10 isoform X1 [K06749]
ADAM9 (124520295): disintegrin and metalloproteinase domain-containing protein 9 [K06834; EC 3.4.24.-]
124514429: tyrosine-protein phosphatase non-receptor type 11 [K07293; EC 3.1.3.48]
PTPN11 (124518188): tyrosine-protein phosphatase non-receptor type 11 [K07293; EC 3.1.3.48]
SLC2A1 (124515644): MFS transporter, SP family, solute carrier family 2 (facilitated glucose transporter), member 1 [K07299]
RAB14 (124503660): Ras-related protein Rab-14 [K07881]
RAB5A (124526069): Ras-related protein Rab-5A [K07887]
RAB5B (124501402): Ras-related protein Rab-5B [K07888]
RAB5C (124522107): Ras-related protein Rab-5C [K07889]
RAB7A (124524716): Ras-related protein Rab-7A [K07897; EC 3.6.5.2]
RAB7B (124510391): Ras-related protein Rab-7B [K07898]
CALR (124523757): calreticulin [K08057]
HIF1A (124512137): hypoxia-inducible factor 1-alpha [K08268]
GPR132 (124512468): G protein-coupled receptor 132 [K08426]
RXRA (124522367): retinoic acid receptor RXR-alpha isoform X1 [K08524]
PPARG (124524538): peroxisome proliferator-activated receptor gamma [K08530]
NR1H2 (124510877): liver X receptor beta [K08535]
NR1H3 (124504923): liver X receptor alpha [K08536]
CPT1A (124504618): carnitine O-palmitoyltransferase 1, liver isoform [K08765; EC 2.3.1.21]
ARNT (124516159): aryl hydrocarbon receptor nuclear translocator isoform X1 [K09097]
PBX1 (124509918): pre-B-cell leukemia transcription factor 1 [K09355]
CEBPB (124503425): CCAAT/enhancer binding protein (C/EBP), beta [K10048]
CH25H (124518683): cholesterol 25-hydroxylase [K10223; EC 1.14.99.38]
SIRT1 (124506847): NAD-dependent protein deacetylase sirtuin-1 isoform X1 [K11411; EC 2.3.1.286]
PTGS2 (124510169): prostaglandin-endoperoxide synthase 2 [K11987; EC 1.14.99.1]
ELMO1 (124523615): engulfment and cell motility protein 1 [K12366]
SGK1 (124528063): serine/threonine-protein kinase Sgk1 isoform X1 [K13302; EC 2.7.11.1]
TGFB1 (124511094): transforming growth factor beta-1 [K13375]
DOCK1 (124507224): dedicator of cytokinesis protein 1 isoform X1 [K13708]
PLA2G6 (124501042): calcium-independent phospholipase A2 [K16343; EC 3.1.1.4]
THBS1 (124508718): thrombospondin 1 [K16857]
MFGE8 (124517387): lactadherin [K17253]
NFATC2 (124502945): nuclear factor of activated T-cells, cytoplasmic 2 [K17332]
NFATC3 (124511421): nuclear factor of activated T-cells, cytoplasmic 3 [K17333]
NFATC4 (124508199): nuclear factor of activated T-cells, cytoplasmic 4 [K17334]
DNMT3A (124503063): DNA (cytosine-5)-methyltransferase 3A isoform X1 [K17398; EC 2.1.1.37]
STAB2 (124502230): stabilin-2 [K19013]
STAB1 (124523626): stabilin-1 [K19020]
ANO5 (124506371): anoctamin-5 [K19480]
ANO3 (124505695): anoctamin-3 [K19498]
ANO4 (124501988): anoctamin-4 [K19499]
ANO6 (124500969): anoctamin-6 [K19500]
ANO7 (124516235): anoctamin-7 [K19501]
ANO9 (124527525): anoctamin-9 [K19503]
CPT1B (124502379): carnitine O-palmitoyltransferase 1, muscle isoform [K19523; EC 2.3.1.21]
CPT1C (124510897): carnitine O-palmitoyltransferase 1, brain isoform [K19524; EC 2.3.1.21]
AGER (124529037): advanced glycosylation end product-specific receptor-like isoform X1 [K19722]
TGFBRAP1 (124503480): vacuolar protein sorting-associated protein 3 [K20177]
VPS8 (124525909): vacuolar protein sorting-associated protein 8 [K20178]
VPS11 (124505263): vacuolar protein sorting-associated protein 11 [K20179]
VPS16 (124503285): vacuolar protein sorting-associated protein 16 [K20180]
VPS18 (124508697): vacuolar protein sorting-associated protein 18 [K20181]
VPS33A (124518138): vacuolar protein sorting-associated protein 33A [K20182]
VPS39 (124508676): Vam6/Vps39-like protein vacuolar protein sorting-associated protein 39 [K20183]
VPS41 (124523199): vacuolar protein sorting-associated protein 41 [K20184]
HAVCR1 (124520895): hepatitis A virus cellular receptor 1 [K20413]
HAVCR2 (124507134): hepatitis A virus cellular receptor 2 [K20414]
GULP1 (124516122): PTB domain-containing engulfment adapter protein 1 [K23285]
SLC66A1 (124515279): solute carrier family 66 (lysosomal lysine-arginine transporter), member 1 [K23678]
MEGF11 (124508476): multiple epidermal growth factor-like domains protein 11 isoform X1 [K24068]
MEGF10 (124522637): multiple epidermal growth factor-like domains protein 10 [K24068]
SCARF1 (124513292): scavenger receptor class F member 1-like isoform X1 [K24318]
XKR6 (124520470): XK-related protein 6 [K26811]
XKR9 (124507419): XK-related protein 9 [K26814]
CDC50B (124512435): cell cycle control protein 50B [K26935]
TIMD4 (124510102): T-cell immunoglobulin and mucin domain-containing protein 4 [K26936]

Name of this pathway: Efferocytosis - Lynx rufus (bobcat)
KEGG pathway lruf04148
Class: Cellular Processes > Transport and catabolism
